Butanoate metabolism in Acetobacter cibinongensis 4H 1
Subsystem of EMBL GEMs Acetobacter cibinongensis 4H 1, a genome-scale metabolic model of Acetobacter cibinongensis 4H 1. It holds 3 reactions and 2 genes.
The model file names no subsystems; reactions are grouped by the subsystem or pathway that their identifiers have in BiGG, VMH, KEGG or MetaCyc, so a group may be only a fragment of its pathway.

1. Acetoin dehydrogenase, EC 1.1.1.303
   Nicotinamide adenine dinucleotide + R Acetoin -> H+ + Nicotinamide adenine dinucleotide - reduced + Diacetyl  (cytosol)
   Genes: WP_048837887.1

2. Acetoin dehydrogenase
   Nicotinamide adenine dinucleotide phosphate + R Acetoin -> H+ + Nicotinamide adenine dinucleotide phosphate - reduced + Diacetyl  (cytosol)
   Genes: WP_048837887.1

3. HCO3 equilibration reaction, EC 4.2.1.1
   CO2 + H2O <-> H+ + Bicarbonate  (cytosol)
   Genes: WP_048838470.1 (can also be spontaneous)